Selenocysteinyl-tRNA(Sec) biosynthesis in Anoxybacteroides amylolyticum

Class: Aminoacyl-tRNA biosynthesis. Proteins placed by automatic annotation (unreviewed entries).

Sub-pathway: L-seryl-tRNA(Sec) from L-serine and tRNA(Sec)
Step 1 of 1: serine--tRNA ligase (EC 6.1.1.11). Genes: serS (GFC30_186, A0A167TNQ1)
  tRNA(Sec) + L-serine + ATP = L-seryl-tRNA(Sec) + AMP + diphosphate + H(+) [RHEA:42580]
  tRNA(Ser) + L-serine + ATP = L-seryl-tRNA(Ser) + AMP + diphosphate + H(+) [RHEA:12292]
